EMBL GEMs Oceanobacillus iheyensis HTE831: Transport, Inner Membrane
Organism: Oceanobacillus iheyensis HTE831
108 reactions and 53 genes.
The model file names no subsystems; reactions are grouped by the subsystem or pathway that their identifiers have in BiGG, VMH, KEGG or MetaCyc, so a group may be only a fragment of its pathway.

1. 2-Acyl-sn-glycero-3-phosphatidate (n-C12:0) transporter via facilitated diffusion (periplasm) (2AGPA120tipp)
   2-dodecanoyl-sn-glycerol 3-phosphate [periplasm] -> 2-dodecanoyl-sn-glycerol 3-phosphate [cytosol]

2. 2-Acyl-sn-glycero-3-phosphatidate (n-C14:0) transporter via facilitated diffusion (periplasm) (2AGPA140tipp)
   2-tetradecanoyl-sn-glycerol 3-phosphate [periplasm] -> 2-tetradecanoyl-sn-glycerol 3-phosphate [cytosol]

3. 2-Acyl-sn-glycero-3-phosphatidate (n-C14:1) transporter via facilitated diffusion (periplasm) (2AGPA141tipp)
   2-tetradec-7-enoyl-sn-glycerol 3-phosphate [periplasm] -> 2-tetradec-7-enoyl-sn-glycerol 3-phosphate [cytosol]

4. 2-Acyl-sn-glycero-3-phosphatidate (n-C16:0) transporter via facilitated diffusion (periplasm) (2AGPA160tipp)
   2-hexadecanoyl-sn-glycerol 3-phosphate [periplasm] -> 2-hexadecanoyl-sn-glycerol 3-phosphate [cytosol]

5. 2-Acyl-sn-glycero-3-phosphatidate (n-C16:1) transporter via facilitated diffusion (periplasm) (2AGPA161tipp)
   2-hexadec-9-enoyl-sn-glycerol 3-phosphate [periplasm] -> 2-hexadec-9-enoyl-sn-glycerol 3-phosphate [cytosol]

6. 2-Acyl-sn-glycero-3-phosphatidate (n-C18:0) transporter via facilitated diffusion (periplasm) (2AGPA180tipp)
   2-octadecanoyl-sn-glycerol 3-phosphate [periplasm] -> 2-octadecanoyl-sn-glycerol 3-phosphate [cytosol]

7. 2-Acyl-sn-glycero-3-phosphatidate (n-C18:1) transporter via facilitated diffusion (periplasm) (2AGPA181tipp)
   2-octadec-11-enoyl-sn-glycerol 3-phosphate [periplasm] -> 2-octadec-11-enoyl-sn-glycerol 3-phosphate [cytosol]

8. 2-Acyl-sn-glycero-3-phosphoethanolamine (n-C12:0) transporter via facilitated diffusion (periplasm) (2AGPE120tipp)
   2-Acyl-sn-glycero-3-phosphoethanolamine (n-C12:0) [periplasm] -> 2-Acyl-sn-glycero-3-phosphoethanolamine (n-C12:0) [cytosol]

9. 2-Acyl-sn-glycero-3-phosphoethanolamine (n-C14:0) transporter via facilitated diffusion (periplasm) (2AGPE140tipp)
   2-Acyl-sn-glycero-3-phosphoethanolamine (n-C14:0) [periplasm] -> 2-Acyl-sn-glycero-3-phosphoethanolamine (n-C14:0) [cytosol]

10. 2-Acyl-sn-glycero-3-phosphoethanolamine (n-C14:1) transporter via facilitated diffusion (periplasm) (2AGPE141tipp)
   2-Acyl-sn-glycero-3-phosphoethanolamine (n-C14:1) [periplasm] -> 2-Acyl-sn-glycero-3-phosphoethanolamine (n-C14:1) [cytosol]

11. 2-Acyl-sn-glycero-3-phosphoethanolamine (n-C16:0) transporter via facilitated diffusion (periplasm) (2AGPE160tipp)
   2-Acyl-sn-glycero-3-phosphoethanolamine (n-C16:0) [periplasm] -> 2-Acyl-sn-glycero-3-phosphoethanolamine (n-C16:0) [cytosol]

12. 2-Acyl-sn-glycero-3-phosphoethanolamine (n-C16:1) transporter via facilitated diffusion (periplasm) (2AGPE161tipp)
   2-Acyl-sn-glycero-3-phosphoethanolamine (n-C16:1) [periplasm] -> 2-Acyl-sn-glycero-3-phosphoethanolamine (n-C16:1) [cytosol]

13. 2-Acyl-sn-glycero-3-phosphoethanolamine (n-C18:0) transporter via facilitated diffusion (periplasm) (2AGPE180tipp)
   2-Acyl-sn-glycero-3-phosphoethanolamine (n-C18:0) [periplasm] -> 2-Acyl-sn-glycero-3-phosphoethanolamine (n-C18:0) [cytosol]

14. 2-Acyl-sn-glycero-3-phosphoethanolamine (n-C18:1) transporter via facilitated diffusion (periplasm) (2AGPE181tipp)
   2-Acyl-sn-glycero-3-phosphoethanolamine (n-C18:1) [periplasm] -> 2-Acyl-sn-glycero-3-phosphoethanolamine (n-C18:1) [cytosol]

15. 2-Acyl-sn-glycero-3-phosphoglycerol (n-C14:0) transporter via facilitated diffusion (periplasm) (2AGPG140tipp)
   2-Acyl-sn-glycero-3-phosphoglycerol (n-C14:0) [periplasm] -> 2-Acyl-sn-glycero-3-phosphoglycerol (n-C14:0) [cytosol]

16. 2-Acyl-sn-glycero-3-phosphoglycerol (n-C18:1) transporter via facilitated diffusion (periplasm) (2AGPG181tipp)
   2-Acyl-sn-glycero-3-phosphoglycerol (n-C18:1) [periplasm] -> 2-Acyl-sn-glycero-3-phosphoglycerol (n-C18:1) [cytosol]

17. 2DHGLCNkt tpp (2DHGLCNkt_tpp)
   H+ [periplasm] + 2-Dehydro-D-gluconate [periplasm] -> H+ [cytosol] + 2-Dehydro-D-gluconate [cytosol]

18. H+/Isovalerate symport (periplasm) (3MBt2pp)
   H+ [periplasm] + 3-Methylbutanoic acid [periplasm] -> H+ [cytosol] + 3-Methylbutanoic acid [cytosol]
   Genes: WP_011066039.1

19. Na+/Isovalerate symport (periplasm) (3MBt4pp)
   Sodium [periplasm] + 3-Methylbutanoic acid [periplasm] -> Sodium [cytosol] + 3-Methylbutanoic acid [cytosol]
   Genes: WP_011066039.1

20. 4-hydroxybenzoaldehyde transport in via proton symport  (periplasm) (4HBALDt2pp)
   H+ [periplasm] + 4-Hydroxybenzaldehyde [periplasm] -> H+ [cytosol] + 4-Hydroxybenzaldehyde [cytosol]

21. 4 hydroxyphenylacetate transport in via proton symport periplasm (4HOXPACt2pp)
   H+ [periplasm] + 4-Hydroxyphenylacetate [periplasm] -> H+ [cytosol] + 4-Hydroxyphenylacetate [cytosol]
   Genes: WP_011065017.1

22. Acetoacetate transport via proton symport  (periplasm) (ACACt2pp)
   Acetoacetate [periplasm] + H+ [periplasm] <-> Acetoacetate [cytosol] + H+ [cytosol]
   Genes: WP_011066942.1

23. Acetate reversible transport via proton symport (periplasm) (ACt2rpp)
   Acetate [periplasm] + H+ [periplasm] <-> Acetate [cytosol] + H+ [cytosol]
   Genes: WP_011066039.1

24. Na+/Acetate symport (periplasm) (ACt4pp)
   Acetate [periplasm] + Sodium [periplasm] <-> Acetate [cytosol] + Sodium [cytosol]
   Genes: WP_011066039.1

25. Adenosine transport in via proton symport (periplasm) (ADNt2pp)
   Adenosine [periplasm] + H+ [periplasm] <-> Adenosine [cytosol] + H+ [cytosol]
   Genes: WP_011065492.1

26. D-alanyl-D-alanine (DalaDala) transport via ABC system (periplasm) (ALAALAabcpp)
   ATP [cytosol] + H2O [cytosol] + D-Alanyl-D-alanine [periplasm] -> ADP [cytosol] + D-Alanyl-D-alanine [cytosol] + H+ [cytosol] + Phosphate [cytosol]
   Genes: (WP_011066655.1 and WP_011066842.1 and WP_011066843.1 and WP_011067466.1 and WP_081427540.1) or (WP_011066842.1 and WP_011066843.1 and WP_011067466.1 and WP_011067467.1 and WP_081427540.1)

27. L-arabinose transport via proton antiport (periplasm) (ARBt3ipp)
   L-Arabinose [cytosol] + H+ [periplasm] -> H+ [cytosol] + L-Arabinose [periplasm]
   Genes: WP_011065684.1

28. Aspartate transport via proton symport (2 H) (periplasm) (ASPt2_2pp)
   L-Aspartate [periplasm] + 2 H+ [periplasm] -> L-Aspartate [cytosol] + 2 H+ [cytosol]
   Genes: WP_011065686.1

29. Butanesulfonate transport via ABC system (periplasm) (BUTSO3abcpp)
   ATP [cytosol] + H2O [cytosol] + Butanesulfonate [periplasm] -> ADP [cytosol] + Butanesulfonate [cytosol] + H+ [cytosol] + Phosphate [cytosol]

30. Butyrate transport via proton symport, reversible (periplasm) (BUTt2rpp)
   Butyrate (n-C4:0) [periplasm] + H+ [periplasm] <-> Butyrate (n-C4:0) [cytosol] + H+ [cytosol]
   Genes: WP_011066039.1 or WP_011066942.1

31. Butyrate transport via sodium symport (periplasm) (BUTt4pp)
   Butyrate (n-C4:0) [periplasm] + Sodium [periplasm] -> Butyrate (n-C4:0) [cytosol] + Sodium [cytosol]
   Genes: WP_011066039.1

32. Benzyl alcohol transport in via proton symport (periplasm) (BZALCt2pp)
   H+ [periplasm] + Benzyl alcohol [periplasm] -> H+ [cytosol] + Benzyl alcohol [cytosol]

33. Cellobiose transport via PEPPyr PTS (CELBpts)
   Phosphoenolpyruvate [cytosol] + Cellobiose [extracellular space] -> Pyruvate [cytosol] + 6pgg c [cytosol]
   Genes: (WP_011066736.1 and WP_011066823.1 and WP_041544456.1) or (WP_011066668.1 and WP_011066736.1 and WP_011066823.1 and WP_011067156.1 and WP_041544456.1)

34. Pyruvate reversible transport via proton symport (periplasm) (PYRt2rpp)
   H+ [periplasm] + Pyruvate [periplasm] <-> H+ [cytosol] + Pyruvate [cytosol]
   Genes: WP_011066039.1

35. L-Cysteinylglycine (Cys-Gly) transport via ABC system (periplasm) (CGLYabcpp)
   ATP [cytosol] + H2O [cytosol] + Cys-Gly [periplasm] -> ADP [cytosol] + Cys-Gly [cytosol] + H+ [cytosol] + Phosphate [cytosol]
   Genes: (WP_011066655.1 and WP_011066842.1 and WP_011066843.1 and WP_011067466.1 and WP_081427540.1) or (WP_011066842.1 and WP_011066843.1 and WP_011067466.1 and WP_011067467.1 and WP_081427540.1)

36. Choline transport via proton symport (periplasm) (CHLt2pp)
   Choline [periplasm] + H+ [periplasm] -> Choline [cytosol] + H+ [cytosol]
   Genes: WP_011065066.1

37. CO2 transporter via diffusion (periplasm) (CO2tpp)
   CO2 [periplasm] <-> CO2 [cytosol]
   Genes: none (spontaneous)

38. L-carnitine outward transport (H+ antiport) (CRNt2rpp)
   L-Carnitine [periplasm] + H+ [periplasm] <-> L-Carnitine [cytosol] + H+ [cytosol]

39. L-cysteine export via ABC system (cytoplasm to periplasm) (CYSabc2pp), EC 3.6.3.21
   ATP [cytosol] + L-Cysteine [cytosol] + H2O [cytosol] -> ADP [cytosol] + H+ [cytosol] + Phosphate [cytosol] + L-Cysteine [periplasm]
   Genes: WP_011065449.1 and WP_011065450.1

40. Cytidine transport in via proton symport (periplasm) (CYTDt2pp)
   Cytidine [periplasm] + H+ [periplasm] <-> Cytidine [cytosol] + H+ [cytosol]
   Genes: WP_011065492.1

41. Deoxyadenosine transport in via proton symport (periplasm) (DADNt2pp)
   Deoxyadenosine [periplasm] + H+ [periplasm] -> Deoxyadenosine [cytosol] + H+ [cytosol]
   Genes: WP_011065492.1

42. D-alanine transport in via proton symport (periplasm) (DALAt2pp)
   D-Alanine [periplasm] + H+ [periplasm] -> D-Alanine [cytosol] + H+ [cytosol]

43. D-arabinose transport via proton antiport (periplasm) (DARBt3ipp)
   H+ [periplasm] + D Arabinose [cytosol] -> H+ [cytosol] + D Arabinose [periplasm]
   Genes: WP_011065684.1 or WP_011067099.1

44. Deoxycytidine transport in via proton symport (periplasm) (DCYTt2pp)
   Deoxycytidine [periplasm] + H+ [periplasm] -> Deoxycytidine [cytosol] + H+ [cytosol]
   Genes: WP_011065492.1

45. Deoxyuridine transport in via proton symport (periplasm) (DURIt2pp)
   Deoxyuridine [periplasm] + H+ [periplasm] -> Deoxyuridine [cytosol] + H+ [cytosol]
   Genes: WP_011065492.1

46. Ethanol reversible transport via diffusion (periplasm) (ETOHtrpp)
   Ethanol [periplasm] <-> Ethanol [cytosol]
   Genes: none (spontaneous)

47. Enterochelin transport2 via ABC system periplasm (FEENTER2tpp)
   ATP [cytosol] + Enterochelin [cytosol] + H2O [cytosol] -> ADP [cytosol] + H+ [cytosol] + Phosphate [cytosol] + Enterochelin [periplasm]
   Genes: WP_011064658.1

48. Formate transport via diffusion (cytoplasm to periplasm) (FORtppi)
   Formate [cytosol] -> Formate [periplasm]

49. Fructose transport via PEP:Pyr PTS (f6p generating) (periplasm) (FRUpts2pp)
   Phosphoenolpyruvate [cytosol] + D-Fructose [periplasm] -> D-Fructose 6-phosphate [cytosol] + Pyruvate [cytosol]
   Genes: WP_011066858.1 and WP_011067771.1 and WP_011067773.1 and WP_041544385.1

50. Fumarate transport via proton symport (2 H) (periplasm) (FUMt2_2pp)
   Fumarate [periplasm] + 2 H+ [periplasm] -> Fumarate [cytosol] + 2 H+ [cytosol]
   Genes: WP_011065686.1

51. D-gluconate transport via proton symport, reversible (periplasm) (GLCNt2rpp)
   D-Gluconate [periplasm] + H+ [periplasm] <-> D-Gluconate [cytosol] + H+ [cytosol]
   Genes: WP_011066610.1 or WP_011067181.1

52. L-glutamate transport via proton symport, reversible (periplasm) (GLUt2rpp)
   L-Glutamate [periplasm] + H+ [periplasm] <-> L-Glutamate [cytosol] + H+ [cytosol]

53. Na+/glutamate symport (periplasm) (GLUt4pp)
   L-Glutamate [periplasm] + Sodium [periplasm] -> L-Glutamate [cytosol] + Sodium [cytosol]
   Genes: WP_011067567.1

54. Glycolate transport via proton symport, reversible (periplasm) (GLYCLTt2rpp)
   Glycolate [periplasm] + H+ [periplasm] <-> Glycolate [cytosol] + H+ [cytosol]
   Genes: WP_011064773.1

55. H2O transport via diffusion (periplasm) (H2Otpp)
   H2O [periplasm] <-> H2O [cytosol]
   Genes: none (spontaneous)

56. Hydrogen transport diffusion (periplasm) (H2tpp)
   H2 [periplasm] <-> H2 [cytosol]
   Genes: none (spontaneous)

57. Hexanoate transport via proton symport, reversible (periplasm) (HEXt2rpp)
   H+ [periplasm] + Hexanoate (n-C6:0) [periplasm] <-> H+ [cytosol] + Hexanoate (n-C6:0) [cytosol]
   Genes: WP_011066942.1

58. L-histidine reversible transport via proton symport (periplasm) (HISt2rpp)
   H+ [periplasm] + L-Histidine [periplasm] <-> H+ [cytosol] + L-Histidine [cytosol]
   Genes: WP_011067592.1

59. L-isoleucine reversible transport via proton symport (periplasm) (ILEt2rpp)
   H+ [periplasm] + L-Isoleucine [periplasm] <-> H+ [cytosol] + L-Isoleucine [cytosol]

60. Lactose transport via proton aniport (periplasm) (LCTSt3ipp)
   Lactose [cytosol] + H+ [periplasm] -> H+ [cytosol] + Lactose [periplasm]
   Genes: WP_011065684.1

61. D-Malate transport via proton symport (2 H) (periplasm) (MALDt2_2pp)
   2 H+ [periplasm] + D-Malate [periplasm] -> 2 H+ [cytosol] + D-Malate [cytosol]
   Genes: WP_011065686.1

62. Malate transport via proton symport (2 H) (periplasm) (MALt2_2pp)
   2 H+ [periplasm] + L-Malate [periplasm] -> 2 H+ [cytosol] + L-Malate [cytosol]
   Genes: WP_011065686.1

63. Methanol reversible transport via diffusion (periplasm) (MEOHtrpp)
   Methanol [periplasm] <-> Methanol [cytosol]
   Genes: none (spontaneous)

64. Methanesulfonate transport via ABC system (periplasm) (MSO3abcpp)
   ATP [cytosol] + H2O [cytosol] + Methanesulfonate [periplasm] -> ADP [cytosol] + H+ [cytosol] + Methanesulfonate [cytosol] + Phosphate [cytosol]

65. Phosphatidate transport via ABC system (n-C12:0, periplasm) (PA120abcpp)
   ATP [cytosol] + H2O [cytosol] + 1,2-didodecanoyl-sn-glycerol 3-phosphate [cytosol] -> ADP [cytosol] + H+ [cytosol] + Phosphate [cytosol] + 1,2-didodecanoyl-sn-glycerol 3-phosphate [periplasm]
   Genes: WP_011065306.1 or WP_011065811.1

66. Phosphatidate transport via ABC system (n-C14:0, periplasm) (PA140abcpp)
   ATP [cytosol] + H2O [cytosol] + 1,2-ditetradecanoyl-sn-glycerol 3-phosphate [cytosol] -> ADP [cytosol] + H+ [cytosol] + Phosphate [cytosol] + 1,2-ditetradecanoyl-sn-glycerol 3-phosphate [periplasm]
   Genes: WP_011065306.1 or WP_011065811.1

67. Phosphatidate transport via ABC system (n-C14:1, periplasm) (PA141abcpp)
   ATP [cytosol] + H2O [cytosol] + 1,2-ditetradec-7-enoyl-sn-glycerol 3-phosphate [cytosol] -> ADP [cytosol] + H+ [cytosol] + Phosphate [cytosol] + 1,2-ditetradec-7-enoyl-sn-glycerol 3-phosphate [periplasm]
   Genes: WP_011065306.1 or WP_011065811.1

68. Phosphatidate transport via ABC system (n-C16:0, periplasm) (PA160abcpp)
   ATP [cytosol] + H2O [cytosol] + 1,2-dihexadecanoyl-sn-glycerol 3-phosphate [cytosol] -> ADP [cytosol] + H+ [cytosol] + Phosphate [cytosol] + 1,2-dihexadecanoyl-sn-glycerol 3-phosphate [periplasm]
   Genes: WP_011065306.1 or WP_011065811.1

69. Phosphatidate transport via ABC system (n-C16:1, periplasm) (PA161abcpp)
   ATP [cytosol] + H2O [cytosol] + 1,2-dihexadec-9-enoyl-sn-glycerol 3-phosphate [cytosol] -> ADP [cytosol] + H+ [cytosol] + Phosphate [cytosol] + 1,2-dihexadec-9-enoyl-sn-glycerol 3-phosphate [periplasm]
   Genes: WP_011065306.1 or WP_011065811.1

70. Phosphatidate transport via ABC system (n-C18:0, periplasm) (PA180abcpp)
   ATP [cytosol] + H2O [cytosol] + 1,2-dioctadecanoyl-sn-glycerol 3-phosphate [cytosol] -> ADP [cytosol] + H+ [cytosol] + Phosphate [cytosol] + 1,2-dioctadecanoyl-sn-glycerol 3-phosphate [periplasm]
   Genes: WP_011065306.1 or WP_011065811.1

71. Phosphatidate transport via ABC system (n-C18:1, periplasm) (PA181abcpp)
   ATP [cytosol] + H2O [cytosol] + 1,2-dioctadec-11-enoyl-sn-glycerol 3-phosphate [cytosol] -> ADP [cytosol] + H+ [cytosol] + Phosphate [cytosol] + 1,2-dioctadec-11-enoyl-sn-glycerol 3-phosphate [periplasm]
   Genes: WP_011065306.1 or WP_011065811.1

72. Phosphatidylethanolamine transport via ABC system (n-C12:0, periplasm) (PE120abcpp)
   ATP [cytosol] + H2O [cytosol] + Phosphatidylethanolamine (didodecanoyl, n-C12:0) [cytosol] -> ADP [cytosol] + H+ [cytosol] + Phosphate [cytosol] + Phosphatidylethanolamine (didodecanoyl, n-C12:0) [periplasm]
   Genes: WP_011065306.1 or WP_011065811.1 or WP_011067841.1

73. Phosphatidylethanolamine transport via ABC system (n-C14:0, periplasm) (PE140abcpp)
   ATP [cytosol] + H2O [cytosol] + Phosphatidylethanolamine (ditetradecanoyl, n-C14:0) [cytosol] -> ADP [cytosol] + H+ [cytosol] + Phosphate [cytosol] + Phosphatidylethanolamine (ditetradecanoyl, n-C14:0) [periplasm]
   Genes: WP_011065306.1 or WP_011065811.1

74. Phosphatidylethanolamine transport via ABC system (n-C14:1, periplasm) (PE141abcpp)
   ATP [cytosol] + H2O [cytosol] + Phosphatidylethanolamine (ditetradec-7-enoyl, n-C14:1) [cytosol] -> ADP [cytosol] + H+ [cytosol] + Phosphate [cytosol] + Phosphatidylethanolamine (ditetradec-7-enoyl, n-C14:1) [periplasm]
   Genes: WP_011065306.1 or WP_011065811.1

75. Phosphatidylethanolamine transport via ABC system (n-C16:0, periplasm) (PE160abcpp)
   ATP [cytosol] + H2O [cytosol] + Phosphatidylethanolamine (dihexadecanoyl, n-C16:0) [cytosol] -> ADP [cytosol] + H+ [cytosol] + Phosphate [cytosol] + Phosphatidylethanolamine (dihexadecanoyl, n-C16:0) [periplasm]
   Genes: WP_011065306.1 or WP_011065811.1 or WP_011067841.1

76. Phosphatidylethanolamine transport via ABC system (n-C16:1, periplasm) (PE161abcpp)
   ATP [cytosol] + H2O [cytosol] + Phosphatidylethanolamine (dihexadec-9enoyl, n-C16:1) [cytosol] -> ADP [cytosol] + H+ [cytosol] + Phosphate [cytosol] + Phosphatidylethanolamine (dihexadec-9enoyl, n-C16:1) [periplasm]
   Genes: WP_011065306.1 or WP_011065811.1 or WP_011067841.1

77. Phosphatidylethanolamine transport via ABC system (n-C18:0, periplasm) (PE180abcpp)
   ATP [cytosol] + H2O [cytosol] + Phosphatidylethanolamine (dioctadecanoyl, n-C18:0) [cytosol] -> ADP [cytosol] + H+ [cytosol] + Phosphate [cytosol] + Phosphatidylethanolamine (dioctadecanoyl, n-C18:0) [periplasm]
   Genes: WP_011065306.1 or WP_011065811.1 or WP_011067841.1

78. Phosphatidylethanolamine transport via ABC system (n-C18:1, periplasm) (PE181abcpp)
   ATP [cytosol] + H2O [cytosol] + Phosphatidylethanolamine (dioctadec-11-enoyl, n-C18:1) [cytosol] -> ADP [cytosol] + H+ [cytosol] + Phosphate [cytosol] + Phosphatidylethanolamine (dioctadec-11-enoyl, n-C18:1) [periplasm]
   Genes: WP_011065306.1 or WP_011065811.1 or WP_011067841.1

79. Phosphatidylglycerol transport via ABC system (n-C14:0, periplasm) (PG140abcpp)
   ATP [cytosol] + H2O [cytosol] + Phosphatidylglycerol (ditetradecanoyl, n-C14:0) [cytosol] -> ADP [cytosol] + H+ [cytosol] + Phosphate [cytosol] + Phosphatidylglycerol (ditetradecanoyl, n-C14:0) [periplasm]
   Genes: WP_011065306.1 or WP_011065811.1

80. Phosphatidylglycerol transport via ABC system (n-C18:1, periplasm) (PG181abcpp)
   ATP [cytosol] + H2O [cytosol] + Phosphatidylglycerol (dioctadec-11-enoyl, n-C18:1) [cytosol] -> ADP [cytosol] + H+ [cytosol] + Phosphate [cytosol] + Phosphatidylglycerol (dioctadec-11-enoyl, n-C18:1) [periplasm]
   Genes: WP_011065306.1 or WP_011065811.1

81. Protoheme transport via ABC system (periplasm) (PHEMEabcpp), EC 3.6.3.41
   ATP [cytosol] + H2O [cytosol] + Protoheme [cytosol] -> ADP [cytosol] + H+ [cytosol] + Phosphate [cytosol] + Protoheme [periplasm]
   Genes: WP_011066422.1 and WP_011066427.1 and WP_011066428.1

82. Pantothenate sodium symporter (periplasm) (PNTOt4pp)
   Sodium [periplasm] + (R)-Pantothenate [periplasm] -> Sodium [cytosol] + (R)-Pantothenate [cytosol]
   Genes: WP_011064905.1

83. H+/Propionate symporter (periplasm) (PPAt2pp)
   H+ [periplasm] + Propionate (n-C3:0) [periplasm] -> H+ [cytosol] + Propionate (n-C3:0) [cytosol]
   Genes: WP_011066039.1

84. Na+/Propionate symporter (periplasm) (PPAt4pp)
   Sodium [periplasm] + Propionate (n-C3:0) [periplasm] -> Sodium [cytosol] + Propionate (n-C3:0) [cytosol]
   Genes: WP_011066039.1

85. 3-phenylpropionate transport via proton symport, reversible (periplasm) (PPPNt2rpp)
   H+ [periplasm] + Phenylpropanoate [periplasm] <-> H+ [cytosol] + Phenylpropanoate [cytosol]
   Genes: WP_011065132.1

86. L-Prolinylglycine (Pro-Gly) transport via ABC system (periplasm) (PROGLYabcpp)
   ATP [cytosol] + H2O [cytosol] + L-Prolinylglycine [periplasm] -> ADP [cytosol] + H+ [cytosol] + Phosphate [cytosol] + L-Prolinylglycine [cytosol]
   Genes: (WP_011066655.1 and WP_011066842.1 and WP_011066843.1 and WP_011067466.1 and WP_081427540.1) or (WP_011066842.1 and WP_011066843.1 and WP_011067466.1 and WP_011067467.1 and WP_081427540.1)

87. L-proline reversible transport via proton symport (periplasm) (PROt2rpp)
   H+ [periplasm] + L-Proline [periplasm] <-> H+ [cytosol] + L-Proline [cytosol]
   Genes: WP_011067592.1

88. Putrescine transport via ABC system (periplasm) (PTRCabcpp), EC 3.6.3.31
   ATP [cytosol] + H2O [cytosol] + Putrescine [periplasm] -> ADP [cytosol] + H+ [cytosol] + Phosphate [cytosol] + Putrescine [cytosol]
   Genes: WP_011067117.1

89. Pyruvate transport via sodium symport (PYRt4pp)
   Sodium [periplasm] + Pyruvate [periplasm] -> Sodium [cytosol] + Pyruvate [cytosol]
   Genes: WP_011066039.1

90. Salmochelin S4 transport via ABC system periplasm (SALCHS4abcpp)
   ATP [cytosol] + H2O [cytosol] + Salmochelin-S4 [cytosol] -> ADP [cytosol] + H+ [cytosol] + Phosphate [cytosol] + Salmochelin-S4 [periplasm]
   Genes: WP_011064658.1

91. Salicin transport via PEPPyr  periplasm (SALCptspp)
   Phosphoenolpyruvate [cytosol] + Salicin [periplasm] -> Pyruvate [cytosol] + Salicin 6-phosphate [cytosol]

92. L-serine reversible transport via proton symport (periplasm) (SERt2rpp)
   H+ [periplasm] + L-Serine [periplasm] <-> H+ [cytosol] + L-Serine [cytosol]

93. L-serine via sodium symport (periplasm) (SERt4pp)
   Sodium [periplasm] + L-Serine [periplasm] -> Sodium [cytosol] + L-Serine [cytosol]
   Genes: WP_011066696.1

94. Taurine transport via ABC system (periplasm) (TAURabcpp), EC 3.6.3.36
   ATP [cytosol] + H2O [cytosol] + Taurine [periplasm] -> ADP [cytosol] + H+ [cytosol] + Phosphate [cytosol] + Taurine [cytosol]

95. Thymidine transport in via proton symport (periplasm) (THMDt2pp)
   H+ [periplasm] + Thymidine [periplasm] <-> H+ [cytosol] + Thymidine [cytosol]
   Genes: WP_011065492.1

96. L-threonine reversible transport via proton symport (periplasm) (THRt2rpp)
   H+ [periplasm] + L-Threonine [periplasm] <-> H+ [cytosol] + L-Threonine [cytosol]

97. L-threonine  via sodium symport (periplasm) (THRt4pp)
   Sodium [periplasm] + L-Threonine [periplasm] -> Sodium [cytosol] + L-Threonine [cytosol]
   Genes: WP_011066696.1

98. L-tyrosine reversible transport via proton symport (periplasm) (TYRt2rpp)
   H+ [periplasm] + L-Tyrosine [periplasm] <-> H+ [cytosol] + L-Tyrosine [cytosol]
   Genes: WP_011067473.1 or WP_011067592.1

99. UHBZ1t LPAREN pp RPAREN (UHBZ1t_pp)
   H+ [periplasm] + 4-Hydroxybenzoate [periplasm] <-> 4-Hydroxybenzoate [cytosol] + H+ [cytosol]

100. Uracil transport in via proton symport (periplasm) (URAt2pp)
   H+ [periplasm] + Uracil [periplasm] -> H+ [cytosol] + Uracil [cytosol]
   Genes: WP_011066686.1

101. Uridine transport in via proton symport (periplasm) (URIt2pp)
   H+ [periplasm] + Uridine [periplasm] <-> H+ [cytosol] + Uridine [cytosol]
   Genes: WP_011065492.1

102. L-xylulose transport in via proton symport (periplasm) (XYLUt2pp)
   H+ [periplasm] + L-Xylulose [periplasm] -> H+ [cytosol] + L-Xylulose [cytosol]
   Genes: (WP_011064642.1 and WP_011064643.1 and WP_011064644.1) or (WP_011064643.1 and WP_011064644.1 and WP_011067651.1)

103. Citrate transport via succinate antiport (periplasm) (CITt7pp)
   Succinate [cytosol] + Citrate [periplasm] -> Citrate [cytosol] + Succinate [periplasm]
   Genes: WP_011064685.1

104. Succinate transport via proton symport (2 H) (periplasm) (SUCCt2_2pp)
   2 H+ [periplasm] + Succinate [periplasm] -> 2 H+ [cytosol] + Succinate [cytosol]
   Genes: WP_011065686.1

105. Glutathione export via ABC system (cytoplasm to periplasm) (GTHRDabc2pp)
   ATP [cytosol] + Reduced glutathione [cytosol] + H2O [cytosol] -> ADP [cytosol] + H+ [cytosol] + Phosphate [cytosol] + Reduced glutathione [periplasm]
   Genes: WP_011065500.1 or (WP_011065449.1 and WP_011065450.1)

106. Reduced glutathione via ABC system (periplasm) (GTHRDabcpp)
   ATP [cytosol] + H2O [cytosol] + Reduced glutathione [periplasm] -> ADP [cytosol] + Reduced glutathione [cytosol] + H+ [cytosol] + Phosphate [cytosol]
   Genes: (WP_011064869.1 and WP_011067007.1 and WP_011067464.1 and WP_011067465.1) or (WP_011066843.1 and WP_011067007.1 and WP_011067464.1 and WP_011067465.1)

107. Melibiose transport in via symport (periplasm) (MELIBt2pp)
   H+ [periplasm] + Melibiose [periplasm] -> H+ [cytosol] + Melibiose [cytosol]

108. Melibiose transport in via antiport (periplasm) (MELIBt3ipp)
   Melibiose [cytosol] + H+ [periplasm] -> H+ [cytosol] + Melibiose [periplasm]
   Genes: WP_011065684.1